Organism: Spirodela polyrhiza
Source: MapMan bin assignment (MapMan store resource 545)

Endoribonuclease (1):
spipo12g0019600

Exoribonuclease (1):
spipo7g0051400

Endoribonuclease (2):
spipo6g0004600, spipo6g0016800

Phosphorolytic exoribonuclease (2):
spipo2g0010000, spipo8g0057000

Endoribonuclease (1):
spipo4g0111300

MapMan bin: RNA processing > organelle machinery > RNA homeostasis > ribonuclease activities
Identifier: 16.6.3.1
Parent bin: RNA processing > organelle machinery > RNA homeostasis
Child terms with annotated genes: RNA processing > organelle machinery > RNA homeostasis > ribonuclease activities > endoribonuclease (RNase E) (1); RNA processing > organelle machinery > RNA homeostasis > ribonuclease activities > exoribonuclease (RNase J) (1); RNA processing > organelle machinery > RNA homeostasis > ribonuclease activities > endoribonuclease (CSP41) (2); RNA processing > organelle machinery > RNA homeostasis > ribonuclease activities > phosphorolytic exoribonuclease (PNP) (2); RNA processing > organelle machinery > RNA homeostasis > ribonuclease activities > endoribonuclease (MNU) (1)
